Lactobacillus parakefiri strain KR (Tjmoutinho/Lactobacillus): Ubiquinone and other terpenoid-quinone biosynthesis
Organism: Lentilactobacillus parakefiri
9 reactions and 11 genes.
The model file names no subsystems; reactions are grouped by the subsystem or pathway that their identifiers have in BiGG, VMH, KEGG or MetaCyc, so a group may be only a fragment of its pathway.

reaction | equation | compartment | EC | gene rule | PMID
L-Tyrosine:2-oxoglutarate aminotransferase | 2-Oxoglutarate + L-Tyrosine <-> L-Glutamate + p-hydroxyphenylpyruvate | cytosol | 2.6.1.1, 2.6.1.5, 2.6.1.57 | (152332_._5_._peg_._1984 or 152332_._5_._peg_._2085 or 152332_._5_._peg_._2402 or 152332_._5_._peg_._2516 or 152332_._5_._peg_._582 or 152332_._5_._peg_._583) or 152332_._5_._peg_._1437 or (152332_._5_._peg_._1095 or 152332_._5_._peg_._1173) | -
O-Succinylbenzoate:CoA ligase (AMP-forming) | ATP + CoA + Succinylbenzoate -> PPi + AMP + H+ + Succinylbenzoyl-CoA | cytosol | 6.2.1.26 | 152332_._5_._peg_._605 | -
4-(2-carboxyphenyl)-4-oxobutanoyl-CoA dehydratase (cyclizing) | H+ + Succinylbenzoyl-CoA -> H2O + 1,4-Dihydroxy-2-naphthoyl-CoA | cytosol | 4.1.3.36 | 152332_._5_._peg_._606 | -
all-trans-octaprenyl-diphosphate:4-hydroxybenzoate 3-octaprenyltransferase | 4-Hydroxybenzoate + Farnesylfarnesylgeraniol -> PPi + H+ + 3-Octaprenyl-4-hydroxybenzoate | cytosol | 2.5.1.-, 2.5.1.39 | - | -
3-octaprenyl-4-hydroxybenzoate carboxy-lyase | H+ + 3-Octaprenyl-4-hydroxybenzoate -> CO2 + 2-Octaprenylphenol | cytosol | 4.1.1.- | - | -
rxn03397_c | S-Adenosyl-L-methionine + 2-Octaprenyl-6-methoxy-1,4-benzoquinone -> S-Adenosyl-homocysteine + H+ + 2-Octaprenyl-3-methyl-6-methoxy-1,4-benzoquinone | cytosol | 2.1.1.201 | - | -
2-Octaprenyl-3-methyl-6-methoxy-1,4-benzoquinone ,NADPH2:oxygen oxidoreductase | NADPH + O2 + H+ + 2-Octaprenyl-3-methyl-6-methoxy-1,4-benzoquinone -> H2O + NADP + 2-Octaprenyl-3-methyl-5-hydroxy-6-methoxy-1,4-benzoquinone | cytosol | 1.14.13.- | - | -
3-demethylubiquinone-9 3-o-methyltransferase | S-Adenosyl-L-methionine + 2-Octaprenyl-3-methyl-5-hydroxy-6-methoxy-1,4-benzoquinone -> S-Adenosyl-homocysteine + H+ + Ubiquinone-8 | cytosol | 2.1.1.64 | - | -
S-adenosyl-L-methionine:3-(all-trans-octaprenyl)benzene-1,2-diol 2-O-methyltransferase | S-Adenosyl-L-methionine + 2-Octaprenyl-6-hydroxyphenol -> S-Adenosyl-homocysteine + H+ + 2-Octaprenyl-6-methoxyphenol | cytosol | 2.1.1.222 | - | -